Lipopolysaccharide biosynthesis in Silicimonas algicola

Class: Bacterial outer membrane biogenesis. Proteins placed by automatic annotation (unreviewed entries).

Member: 3-deoxy-8-phosphooctulonate synthase (EC 2.5.1.55). Genes: kdsA (C8D95_101447, A0A316GDI8)
  D-arabinose 5-phosphate + phosphoenolpyruvate + H2O = 3-deoxy-alpha-D-manno-2-octulosonate-8-phosphate + phosphate [RHEA:14053]
